# Solute transport > carrier-mediated transport > MFS superfamily > nitrate transporter (NRT2)

Organism: Punica granatum
Source: MapMan bin assignment (PLAZA 5.0)

Genes assigned to this bin (5):
PGR004G0660 PGR083G0571 PGR102G2359 PGR119G0031 PGR119G1197

Identifier: 24.2.2.10
Parent bin: Solute transport > carrier-mediated transport > MFS superfamily
